Organism: Setaria viridis
Source: MapMan bin assignment (PLAZA 5.0)

Genes assigned to this bin (2):
- LOC117840232 (SEC12-like protein 1)
- LOC117846495 (SEC12-like protein 1)

MapMan bin: Nutrient uptake > phosphorus assimilation > phosphate uptake > phosphate transporter trafficking factor (PHF1)
Identifier: 25.3.2.3
Parent bin: Nutrient uptake > phosphorus assimilation > phosphate uptake
